Organism: Ovis aries

Ligands in cell-cell communication lists:
1. IGFBP4 (Insulin-like growth factor-binding protein 4): listed by ConnectomeDB2025; inferred from the human pair; PMID 18528331
2. RSPO1: listed by ConnectomeDB2025; inferred from the human pair; PMID 16543246
3. RSPO3: listed by ConnectomeDB2025; inferred from the human pair; PMID 16543246
4. WNT1: listed by ConnectomeDB2025; inferred from the human pair; PMID 28733458
5. WNT10A: listed by ConnectomeDB2025; inferred from the human pair; PMID 28733458
6. WNT11: listed by ConnectomeDB2025; inferred from the human pair; PMID 29717114
7. WNT2 (Protein Wnt-2): listed by ConnectomeDB2025; inferred from the human pair; PMID 23815780
8. WNT2B: listed by ConnectomeDB2025; inferred from the human pair; PMID 39229119
9. WNT3: listed by ConnectomeDB2025; inferred from the human pair; PMID 18528331
10. WNT3A: listed by ConnectomeDB2025; inferred from the human pair; PMID 20093360, 22303445, 25605717, 30304675
11. WNT4: listed by ConnectomeDB2025; inferred from the human pair; PMID 25605717
12. WNT5A: listed by ConnectomeDB2025; inferred from the human pair; PMID 20093360, 25605717
13. WNT5B: listed by ConnectomeDB2025; inferred from the human pair; PMID 20093360, 25605717, 26849959
14. WNT7A: listed by ConnectomeDB2025; inferred from the human pair; PMID 28733458, 30304675
15. WNT7B: listed by ConnectomeDB2025; inferred from the human pair; PMID 28733458
16. WNT8A: listed by ConnectomeDB2025; inferred from the human pair; PMID 28733458
17. WNT9A: listed by ConnectomeDB2025; inferred from the human pair; PMID 28733458
18. WNT9B: listed by ConnectomeDB2025; inferred from the human pair; PMID 20093360, 28733458

Receptor: FZD8